A KEGG organism pathway
Organism: Paenibacillus sonchi (Prokaryotes > Bacteria > Bacilli > Paenibacillus)
Genes are placed on KEGG's reference pathway by orthology. The organism may not use every step.

Reaction sequence 1 (genes listed for only part of it):
(1) D-Glucose 1-phosphate => UDP-glucose. UTP + D-Glucose 1-phosphate <=> Diphosphate + UDP-glucose (R00289, EC 2.7.7.9). Catalysed by UTP--glucose-1-phosphate uridylyltransferase: galU (JI735_05810), galU (JI735_11900), galU (JI735_14075).
(2) UDP-glucose => Amylose. UDP-glucose + Amylose <=> UDP + Amylose (R00292, EC 2.4.1.11). Catalysed by glycogen synthase: JI735_17220.
(3) From the substrate of step 1: D-Glucose 1-phosphate => ADP-glucose. ATP + D-Glucose 1-phosphate <=> Diphosphate + ADP-glucose (R00948, EC 2.7.7.27). Catalysed by glucose-1-phosphate adenylyltransferase: JI735_11920, glgD (JI735_11925), JI735_26025.
(4) ADP-glucose => Amylose. ADP-glucose + Amylose <=> ADP + Amylose (R02421, EC 2.4.1.21). Catalysed by starch synthase: glgA (JI735_26015).
(5) Amylose => Starch. Reaction R02110. No gene is listed for this step.

Reaction sequence 2:
(1) Starch => D-Glucose 1-phosphate. Starch + Orthophosphate <=> Amylose + D-Glucose 1-phosphate (R02111, EC 2.4.1.1). Catalysed by glycogen phosphorylase: JI735_11930.
(2) D-Glucose 1-phosphate <=> D-Glucose 6-phosphate (R08639, EC 5.4.2.2). Catalysed by phosphoglucomutase: JI735_06285.

Further reactions:
  D-Glucose => D-Glucose 6-phosphate. ATP + D-Glucose <=> ADP + D-Glucose 6-phosphate (R00299, EC 2.7.1.2). Catalysed by glucokinase: JI735_02530, JI735_09495.
  beta-D-Glucose 1-phosphate <=> D-Glucose 6-phosphate (R11310, EC 5.4.2.6). Catalysed by beta-phosphoglucomutase: pgmB (JI735_04010), pgmB (JI735_16785), pgmB (JI735_19015), pgmB (JI735_31425).
  D-Glucose 6-phosphate <=> D-Fructose 6-phosphate (R00771, EC 5.3.1.9). Catalysed by glucose-6-phosphate isomerase: JI735_15545.
  alpha,alpha'-Trehalose 6-phosphate => D-Glucose + D-Glucose 6-phosphate. H2O + alpha,alpha'-Trehalose 6-phosphate <=> D-Glucose + D-Glucose 6-phosphate (R00837, EC 3.2.1.93). Catalysed by trehalose-6-phosphate hydrolase: treC (JI735_24725).
  alpha,alpha-Trehalose => alpha,alpha'-Trehalose 6-phosphate. alpha,alpha-Trehalose + Protein N(pi)-phospho-L-histidine <=> alpha,alpha'-Trehalose 6-phosphate + Protein histidine (R02780, EC 2.7.1.201). Catalysed by sugar PTS system EIIA component: JI735_23630, JI735_32460; trehalose PTS system EIIBC or EIIBCA component: treP (JI735_24730).
  alpha-Maltose 1-phosphate => Amylose. alpha-Maltose 1-phosphate + Amylose(n) <=> Orthophosphate + Amylose(n+2) (R09994, EC 2.4.99.16). Catalysed by starch synthase (maltosyl-transferring): JI735_32310.
  Cellobiose => D-Glucose. Cellobiose + H2O <=> 2 D-Glucose (R00306, EC 3.2.1.21). Catalysed by beta-glucosidase: JI735_09845, JI735_13175, JI735_17575, bglX (JI735_32170), JI735_32845, JI735_33270, JI735_33310, JI735_33315, JI735_33390, JI735_33395, JI735_33405.
  Cellobiose => D-Glucose 1-phosphate + D-Glucose. Cellobiose + Orthophosphate <=> D-Glucose 1-phosphate + D-Glucose (R00952, EC 2.4.1.20). Catalysed by cellobiose phosphorylase: JI735_04555, JI735_26910.
  Cellobiose => 6-Phospho-beta-D-glucosyl-(1,4)-D-glucose. Protein N(pi)-phospho-L-histidine + Cellobiose <=> Protein histidine + 6-Phospho-beta-D-glucosyl-(1,4)-D-glucose (R11172, EC 2.7.1.205). Catalysed by cellobiose PTS system EIIA component: JI735_07790; cellobiose PTS system EIIB component: JI735_07800; cellobiose PTS system EIIC component: JI735_07795.
  6-Phospho-beta-D-glucosyl-(1,4)-D-glucose => D-Glucose 6-phosphate + D-Glucose. 6-Phospho-beta-D-glucosyl-(1,4)-D-glucose + H2O <=> D-Glucose + D-Glucose 6-phosphate (R00839, EC 3.2.1.86). Catalysed by 6-phospho-beta-glucosidase: JI735_10105; 6-phospho-beta-glucosidase: JI735_07785, ascB (JI735_19920).
  Cellulose => Cellodextrin. Cellulose + H2O <=> Cellulose + Cellodextrin (R11307, EC 3.2.1.4). Catalysed by endoglucanase: JI735_00420, JI735_22450, JI735_24710.
  Cellodextrin => Cellobiose + D-Glucose. Cellodextrin + (n-2) H2O <=> (n-2) D-Glucose + Cellobiose (R02887, EC 3.2.1.21). Catalysed by beta-glucosidase: JI735_09845, JI735_13175, JI735_17575, bglX, JI735_32845, JI735_33270, JI735_33310, JI735_33315, JI735_33390, JI735_33395, JI735_33405.
  Cellodextrin <=> Cellobiose (R11308, EC 3.2.1.4). Catalysed by endoglucanase: JI735_00420, JI735_22450, JI735_24710.
  Starch <=> Dextrin + Maltose (R02112, EC 3.2.1.1, 3.2.1.133). Catalysed by alpha-amylase: JI735_06945; cyclomaltodextrinase / maltogenic alpha-amylase / neopullulanase: JI735_03460, JI735_19035.
  Maltose => D-Glucose. Maltose + H2O <=> 2 D-Glucose (R00028, EC 3.2.1.20). Catalysed by alpha-glucosidase: JI735_11580.
  Maltose => D-Glucose + beta-D-Glucose 1-phosphate. Maltose + Orthophosphate <=> D-Glucose + beta-D-Glucose 1-phosphate (R01555, EC 2.4.1.8). Catalysed by maltose phosphorylase: JI735_19010, JI735_31435.
  Maltose => Maltose 6'-phosphate. Protein N(pi)-phospho-L-histidine + Maltose <=> Protein histidine + Maltose 6'-phosphate (R04111, EC 2.7.1.208). Catalysed by sugar PTS system EIIA component: JI735_23630, JI735_32460.
  Dextrin => D-Glucose. Dextrin + H2O <=> D-Glucose + Dextrin (R01791, EC 3.2.1.10). Catalysed by oligo-1,6-glucosidase: JI735_02615, JI735_14790, JI735_19005.
  Starch <=> Cyclomaltodextrin (R11260, EC 2.4.1.19). Catalysed by cyclomaltodextrin glucanotransferase: JI735_23965.
  Cyclomaltodextrin => Maltodextrin. Cyclomaltodextrin + H2O <=> Maltodextrin (R03122, EC 3.2.1.54). Catalysed by cyclomaltodextrinase / maltogenic alpha-amylase / neopullulanase: JI735_03460, JI735_19035.
  Maltodextrin => Maltose. Maltodextrin + H2O <=> Maltose (R11262, EC 3.2.1.1, 3.2.1.133). Catalysed by alpha-amylase: JI735_06945; cyclomaltodextrinase / maltogenic alpha-amylase / neopullulanase: JI735_03460, JI735_19035.
  Sucrose => D-Glucose + D-Fructose. Sucrose + H2O <=> D-Fructose + D-Glucose (R00801, EC 3.2.1.10, 3.2.1.20, 3.2.1.26). Catalysed by oligo-1,6-glucosidase: JI735_02615, JI735_14790, JI735_19005; alpha-glucosidase: JI735_11580; beta-fructofuranosidase: JI735_08320, JI735_16680, JI735_16705.
  D-Fructose => D-Fructose 6-phosphate. ATP + D-Fructose <=> ADP + D-Fructose 6-phosphate (R00760, EC 2.7.1.4). Catalysed by fructokinase: JI735_18745.
  Sucrose => Sucrose 6-phosphate. Sucrose + Protein N(pi)-phospho-L-histidine <=> Sucrose 6-phosphate + Protein histidine (R00811, EC 2.7.1.211). Catalysed by sucrose PTS system EIIBCA or EIIBC component: JI735_08000, JI735_32475.
  Sucrose 6-phosphate => D-Fructose + D-Glucose 6-phosphate. Sucrose 6-phosphate + H2O <=> D-Fructose + D-Glucose 6-phosphate (R03921, EC 3.2.1.26). Catalysed by beta-fructofuranosidase: JI735_08320, JI735_16680, JI735_16705.
  Dextran <=> Isomaltose (R11309, EC 3.2.1.11). Catalysed by dextranase: JI735_16600.
  Isomaltose => D-Glucose. Isomaltose + H2O <=> alpha-D-Glucose + D-Glucose (R01718, EC 3.2.1.10). Catalysed by oligo-1,6-glucosidase: JI735_02615, JI735_14790, JI735_19005.
  Sucrose => Levan + D-Glucose. D-Glucose + Levan <=> Sucrose + Levan (R05140, EC 2.4.1.10). Catalysed by levansucrase: JI735_08010.
  Levan <=> Levanbiose (R11311, EC 3.2.1.65). Catalysed by levanase: JI735_08015, JI735_17345.
  beta-D-Glucoside => D-Glucose. beta-D-Glucoside + H2O <=> D-Glucose + ROH (R03527, EC 3.2.1.21). Catalysed by beta-glucosidase: JI735_09845, JI735_13175, JI735_17575, bglX, JI735_32845, JI735_33270, JI735_33310, JI735_33315, JI735_33390, JI735_33395, JI735_33405.

The pathway described above: Starch and sucrose metabolism - Paenibacillus sonchi
KEGG pathway pson00500
Class: Metabolism > Carbohydrate metabolism
